Coenzyme metabolism > tetrahydrofolate metabolism > p-aminobenzoate biosynthesis > aminodeoxychorismate synthase
Solanum lycopersicum, MapMan bin assignment (PLAZA 5.0)

Identifier: 7.5.1.1
Parent bin: Coenzyme metabolism > tetrahydrofolate metabolism > p-aminobenzoate biosynthesis

Genes assigned to this bin (1):
- LOC543912 (aminodeoxychorismate synthase/glutamine amidotransferase)
